# Solute transport > primary active transport > V-type ATPase complex > peripheral V1 subcomplex > subunit B

Organism: Pisum sativum
Source: MapMan bin assignment (PLAZA 5.0)

Genes assigned to this bin (2):
- Psat3g100440
- Psat6g232640

Identifier: 24.1.1.2.2
Parent bin: Solute transport > primary active transport > V-type ATPase complex > peripheral V1 subcomplex
